A KEGG organism pathway
Organism: Haemophilus pittmaniae (Prokaryotes > Bacteria > other Gammaproteobacteria > Haemophilus)
Derived from the reference map by orthology, which does not show that the pathway is active here.

Reactions:
* dTDP-glucose => dTDP-4-oxo-6-deoxy-D-glucose. dTDP-glucose <=> dTDP-4-oxo-6-deoxy-D-glucose + H2O (R06513, EC 4.2.1.46). Catalysed by dTDP-glucose 4,6-dehydratase: rffG (NCTC13334_01000).
* D-Glucose 1-phosphate <=> UDP-glucose. UTP + D-Glucose 1-phosphate <=> Diphosphate + UDP-glucose (R00289, EC 2.7.7.9). Catalysed by UTP--glucose-1-phosphate uridylyltransferase: galU (NCTC13334_00954).
* N-Acetyl-alpha-D-glucosamine 1-phosphate => UDP-N-acetyl-alpha-D-glucosamine. UTP + N-Acetyl-alpha-D-glucosamine 1-phosphate <=> Diphosphate + UDP-N-acetyl-alpha-D-glucosamine (R00416, EC 2.7.7.23). Catalysed by bifunctional UDP-N-acetylglucosamine pyrophosphorylase / glucosamine-1-phosphate N-acetyltransferase: glmU (NCTC13334_00193).

Other genes on the map:
* galE (NCTC13334_01386): UDP-galactose-4-epimerase [K01784; EC 5.1.3.2]
* rfbD (NCTC13334_00996): Probable UDP-galactopyranose mutase [K01854; EC 5.4.99.9]
* pmi (NCTC13334_01966): mannose-6-phosphate isomerase [K01809; EC 5.3.1.8]
* pgmB (NCTC13334_00880): Phosphoglucomutase PgmB [K01840; EC 5.4.2.8]

This pathway is O-Antigen nucleotide sugar biosynthesis - Haemophilus pittmaniae.
KEGG pathway hpit00541
Class: Metabolism > Glycan biosynthesis and metabolism

Modules complete in this genome:
* CMP-KDO biosynthesis, ribulose-5P => CMP-KDO (M00063)
* ADP-LDmanHep biosynthesis, sedoheptulose-7P => ADP-LDmanHep (M00064)
